Organism: Enterococcus columbae DSM 7374 = ATCC 51263. Proteins placed by automatic annotation (unreviewed entries).

Member: non-specific protein-tyrosine kinase (EC 2.7.10.2). Genes: I568_01973 (S0K7D8)
  L-tyrosyl-[protein] + ATP = O-phospho-L-tyrosyl-[protein] + ADP + H(+) [RHEA:10596]

Pathway: capsule polysaccharide biosynthesis (capsule biogenesis) in Enterococcus columbae DSM 7374 = ATCC 51263.
